A KEGG organism pathway
Organism: Stylophora pistillata (Smooth Cauliflower Coral) (Eukaryotes > Animals > other Eumetazoa > Cnidarians)
Projected from a reference pathway through KEGG orthologs, so not all of it need apply to this organism.

## Reaction sequence 1 (genes listed for only part of it)
Step 1: D-Glucose 1-phosphate => UDP-glucose. UTP + D-Glucose 1-phosphate <=> Diphosphate + UDP-glucose (R00289, EC 2.7.7.9). Catalysed by UTP--glucose-1-phosphate uridylyltransferase: 111319540.
Step 2: UDP-glucose => Amylose. UDP-glucose + Amylose <=> UDP + Amylose (R00292, EC 2.4.1.11). Catalysed by glycogen synthase: 111321925; glycogenin: 111319904, 111329761, 111323281, 111323289, 111329549.
Step 3: From the substrate of step 1: D-Glucose 1-phosphate => ADP-glucose. Reaction R00948. No gene is listed for this step.
Step 4: ADP-glucose => Amylose. Reaction R02421. No gene is listed for this step.
Step 5: Amylose <=> Starch (R02110, EC 2.4.1.18). Catalysed by 1,4-alpha-glucan branching enzyme: 111341917.

## Reaction sequence 2
Step 1: Starch => D-Glucose 1-phosphate. Starch + Orthophosphate <=> Amylose + D-Glucose 1-phosphate (R02111, EC 2.4.1.1). Catalysed by glycogen phosphorylase: 111338582; glycogen debranching enzyme: 111335292.
Step 2: D-Glucose 1-phosphate <=> D-Glucose 6-phosphate (R08639, EC 5.4.2.2). Catalysed by phosphoglucomutase: 111334146.

## Further reactions
D-Glucose => D-Glucose 6-phosphate. ATP + D-Glucose <=> ADP + D-Glucose 6-phosphate (R00299, EC 2.7.1.1). Catalysed by hexokinase: 111320912, 111323126.
D-Glucose 6-phosphate => D-Glucose. D-Glucose 6-phosphate + H2O <=> D-Glucose + Orthophosphate (R00303, EC 3.1.3.9). Catalysed by glucose-6-phosphatase: 111327309.
alpha,alpha-Trehalose => D-Glucose. alpha,alpha-Trehalose + H2O <=> 2 D-Glucose (R00010, EC 3.2.1.28). Catalysed by alpha,alpha-trehalase: 111323218.
D-Glucose 6-phosphate <=> D-Fructose 6-phosphate (R00771, EC 5.3.1.9). Catalysed by glucose-6-phosphate isomerase: 111334788.
Cellulose => Cellodextrin. Cellulose + H2O <=> Cellulose + Cellodextrin (R11307, EC 3.2.1.4). Catalysed by endoglucanase: 111329553.
Cellodextrin <=> Cellobiose (R11308, EC 3.2.1.4). Catalysed by endoglucanase: 111329553.
Starch => D-Glucose. Starch + H2O <=> D-Glucose + Starch (R01790, EC 3.2.1.3). Catalysed by maltase-glucoamylase: 111324689.
Starch <=> Dextrin + Maltose (R02112, EC 3.2.1.1). Catalysed by alpha-amylase: 111339591.
Maltose => D-Glucose. Maltose + H2O <=> 2 D-Glucose (R00028, EC 3.2.1.20). Catalysed by maltase-glucoamylase: 111324689; lysosomal alpha-glucosidase: 111336128.
Dextrin => D-Glucose. Dextrin + H2O <=> D-Glucose + Dextrin (R01791, EC 3.2.1.3). Catalysed by maltase-glucoamylase: 111324689.
Maltodextrin => Maltose. Maltodextrin + H2O <=> Maltose (R11262, EC 3.2.1.1). Catalysed by alpha-amylase: 111339591.
UDP-glucose => D-Glucose 1-phosphate. UDP-glucose + H2O <=> UMP + D-Glucose 1-phosphate (R00287, EC 3.6.1.9). Catalysed by ectonucleotide pyrophosphatase/phosphodiesterase family member 1/3: 111340587.
Sucrose => D-Glucose + D-Fructose. Sucrose + H2O <=> D-Fructose + D-Glucose (R00801, EC 3.2.1.20). Catalysed by maltase-glucoamylase: 111324689; lysosomal alpha-glucosidase: 111336128.
D-Fructose => D-Fructose 6-phosphate. ATP + D-Fructose <=> ADP + D-Fructose 6-phosphate (R00760, EC 2.7.1.1, 2.7.1.4). Catalysed by hexokinase: 111320912, 111323126; fructokinase: 111324951.

## Other genes on the map
111326077: phosphoglucomutase-2-like [K15779; EC 5.4.2.2, 5.4.2.7]

This pathway is Starch and sucrose metabolism - Stylophora pistillata (Smooth Cauliflower Coral).
KEGG pathway spis00500
Class: Metabolism > Carbohydrate metabolism

## Modules complete in this genome
Glycogen degradation, glycogen => glucose-6P (M00855)
Glycogen biosynthesis, glucose-1P => glycogen/starch (M00854)
